Phytocassane biosynthesis

Organism: Arabidopsis halleri
Source: Plant Reactome R-AHA-1119583; GO: diterpene phytoalexin biosynthetic process (GO:0051502)

Inferred computationally, by protein orthology, from the curated rice pathway; names of forms and residue numbers follow that pathway's proteins.

Parent pathway: Secondary metabolism

Steps:

Step 1: ent-copalyl diphosphate->ent-cassa-12,15-diene+diphosphate
Inputs: ent-copalyl diphosphate
Outputs: ent-cassa-12,15-diene + PPi
Compartment: cytosol
Catalysed by: g01513, ent-cassa-12,15-diene synthase activity (EC 4.2.3.28)
Where:
  ent-copalyl diphosphate = 5beta,9alpha,10alpha-labda-8(20),13-dien-15-yl diphosphate

Genes (1): g01513